Putative Transporters in Pararhodospirillum photometricum DSM 122
Subsystem of EMBL GEMs Pararhodospirillum photometricum DSM 122, a genome-scale metabolic model of Pararhodospirillum photometricum DSM 122. It holds 5 reactions and 2 genes.
The model file names no subsystems; reactions are grouped by the subsystem or pathway that their identifiers have in BiGG, VMH, KEGG or MetaCyc, so a group may be only a fragment of its pathway.

1. D-galactarte transport via proton symport, reversible
   D-Galactarate [extracellular space] + H+ [extracellular space] <=> D-Galactarate [cytosol] + H+ [cytosol]

2. 4-aminobutyrate/glutamate antiport
   4-Aminobutanoate [cytosol] + L-Glutamate [extracellular space] <=> L-Glutamate [cytosol] + 4-Aminobutanoate [extracellular space]

3. 3-hydroxycinnamic acid transport via proton symport, reversible
   3-hydroxycinnamic acid [extracellular space] + H+ [extracellular space] <=> 3-hydroxycinnamic acid [cytosol] + H+ [cytosol]
   Genes: WP_014415876.1

4. 3-(3-hydroxyphenyl)propionate transport via proton symport, reversible
   3-(3-hydroxy-phenyl)propionate [extracellular space] + H+ [extracellular space] <=> 3-(3-hydroxy-phenyl)propionate [cytosol] + H+ [cytosol]
   Genes: WP_014415876.1

5. 3-phenylpropionate transport via proton symport, reversible
   H+ [extracellular space] + Phenylpropanoate [extracellular space] <=> H+ [cytosol] + Phenylpropanoate [cytosol]
   Genes: WP_014413329.1

Genes: WP_014415876.1, WP_014413329.1